A KEGG organism pathway
Organism: Bifidobacterium catenulatum subsp. kashiwanohense JCM 15439 = DSM 21854 (Prokaryotes > Bacteria > Actinomycetota > Bifidobacterium)
Genes are placed on KEGG's reference pathway by orthology. The organism may not use every step.

Genes:
* BBKW_1309: peptidyl-prolyl cis-trans isomerase [K03767; EC 5.2.1.8]

Name of this pathway: Viral life cycle - HIV-1 - Bifidobacterium catenulatum subsp. kashiwanohense JCM 15439 = DSM 21854
KEGG pathway bks03250
Class: Genetic Information Processing > Information processing in viruses
